Organism: Rattus norvegicus (translated from human by orthology)
Evidence: text mining, prediction, high-throughput screens or automatic expansion of pathway diagrams; not curated as such by hand

Text-mined or predicted regulation:
- Transcription factors without a cited paper, each regulates transcription of [this gene product]: A6HJD2, A6JMJ5, Usf2 [ENCODE-proximal]; A6IHU9, E2f4, Esr1, Ets1, Fos, Foxa1, Tfap2c [PAZAR, DoRothEA confidence D]; Egr1, Zfp263 [ENCODE-proximal, PAZAR, DoRothEA confidence D]

Target: Rc3h2
Identifier: A0A0G2K9L3